Organism: Hoylesella shahii DSM 15611 = JCM 12083. Proteins placed by automatic annotation (unreviewed entries).

Sub-pathway: UDP-alpha-D-glucuronate from UDP-alpha-D-glucose
Step 1 of 1: UDP-glucose 6-dehydrogenase (EC 1.1.1.22). Genes: EJ73_02660 (A0A318HUJ0)
  UDP-alpha-D-glucose + 2 NAD(+) + H2O = UDP-alpha-D-glucuronate + 2 NADH + 3 H(+) [RHEA:23596]

Pathway: UDP-alpha-D-glucuronate biosynthesis (nucleotide-sugar biosynthesis) in Hoylesella shahii DSM 15611 = JCM 12083.
